Organism: Drosophila melanogaster
Source: FlyCyc (gene list; steps from MetaCyc) (computationally predicted pathway/genome database)

Reactions in order:
1. an electron-transfer quinone + L-proline [in] => an electron-transfer quinol + H+ [in] + (S)-1-pyrroline-5-carboxylate [in] (EC 1.5.5.2; location: inner membrane (sensu Gram-negative Bacteria))
2. H+ + H2O + (S)-1-pyrroline-5-carboxylate <=> L-glutamate 5-semialdehyde (spontaneous)
3. L-glutamate 5-semialdehyde + H2O + NAD+ => L-glutamate + NADH + 2 H+ (EC 1.2.1.88)

The pathway described above is: proline degradation I

Identifier: PROUT-PWY
Synonyms: L-proline utilization
Pathway class: L-proline Degradation
Expected taxonomic range: Eukaryota; Archaea; Bacteria
Key reactions: proline dehydrogenase
References: PMID 6305659, 387737, 6358862, 8971722, 7592417, 8645272, 6270100, 6270101, 10715000, 8572700

Summary (from the reference record of this pathway):
L-proline can be catabolized to L-glutamate by the action of two enzymatic activities: EC 1.5.99.8, proline dehydrogenase (PDH) (sometimes referred to as proline oxidase) and EC 1.2.1.88, L-glutamate γ-semialdehyde dehydrogenase (previously known as Δ-pyrroline-5-carboxylate dehydrogenase, or P5CDH).

Whereas in eukaryotes PDH and P5CDH are encoded by two different genes, in most bacteria, including enteric bacteria [PMID 6270100, 6270101], Rhodobacter capsulatus [PMID 7592417], Bradyrhizobium japonicum [PMID 8572700], Photobacterium leiognathi leiognathi [PMID 8645272], Agrobacterium tumefaciens [PMID 8971722], and Sinorhizobium meliloti Rm2011 [PMID 10715000], both steps are catalyzed by a single polypeptide encoded by the putA gene. The enzyme is highly conserved among different microorganisms, but its genetic organization and control of expression are highly divergent [PMID 10715000].

Saccharomyces cerevisiae is able to utilize proline as a sole nitrogen source. L-proline is catabolized within the mitochondrial matrix. Since both enzymes are encoded in the nucleus and synthesized in the cytoplasm, they are imported into the mitochondria before they become active [PMID 387737, 6358862].

L-proline can serve as a total source of carbon and energy or of nitrogen for Escherichia coli. In the two steps (both of which are catalyzed by a product of putA) shown here, proline is converted to L-glutamate, which is further degraded to 2-oxoglutarate, an intermediate of the TCA cycle I (prokaryotic). Curiously, L-glutamate, the product of L-proline degradation, cannot itself serve as a total source of carbon and energy for Escherichia coli because L-glutamate transport supplies exogenous L-glutamate at an inadequate rate.

The pathway is shown here in three steps because L-glutamate-5-semialdehyde is an intermediate between (S)-1-pyrroline-5-carboxylate and L-glutamate. The hydrolysis of (S)-1-pyrroline-5-carboxylate to L-glutamate-5-semialdehyde occurs spontaneously.

In addition to serving as a building block of proteins, L-proline acts as an osmotic protectant. Consistent with this role, high osmolarity inhibits L-proline degradation.
